1,6-anhydro-N-acetylmuramate degradation in Petrotoga sibirica

Class: Amino-sugar metabolism. Proteins placed by automatic annotation (unreviewed entries).

Member: anhydro-N-acetylmuramic acid kinase (EC 2.7.1.170). Genes: anmK (C8D74_11229, A0A4R8EM03)
  1,6-anhydro-N-acetyl-beta-muramate + ATP + H2O = N-acetyl-D-muramate 6-phosphate + ADP + H(+) [RHEA:24952]
